Organism: Bradyrhizobium centrolobii. Proteins placed by automatic annotation (unreviewed entries).

Sub-pathway: D-ribose 5-phosphate from D-ribulose 5-phosphate (non-oxidative stage)
Step 1 of 1: ribose-5-phosphate isomerase (EC 5.3.1.6). Genes: rpiA (AYJ54_28785, A0A176YCK5)
  aldehydo-D-ribose 5-phosphate = D-ribulose 5-phosphate [RHEA:14657]

Sub-pathway: D-glyceraldehyde 3-phosphate and beta-D-fructose 6-phosphate from D-ribose 5-phosphate and D-xylulose 5-phosphate (non-oxidative stage)
Step 2 of 3: transaldolase (EC 2.2.1.2). Genes: tal (AYJ54_13330, A0A176YS56), tal (AYJ54_44485, A0A176YZS0)
  D-sedoheptulose 7-phosphate + D-glyceraldehyde 3-phosphate = D-erythrose 4-phosphate + beta-D-fructose 6-phosphate [RHEA:17053]

Sub-pathway: D-ribulose 5-phosphate from D-glucose 6-phosphate (oxidative stage)
Step 1 of 3: glucose-6-phosphate dehydrogenase (NADP(+)) (EC 1.1.1.49); glucose-6-phosphate dehydrogenase [NAD(P)(+)] (EC 1.1.1.363). Genes: zwf (AYJ54_13350, A0A176YPQ0), zwf (AYJ54_44495, A0A176YZP3)
  D-glucose 6-phosphate + NADP(+) = 6-phospho-D-glucono-1,5-lactone + NADPH + H(+) [RHEA:15841]
Step 2 of 3: 6-phosphogluconolactonase (EC 3.1.1.31). Genes: pgl (AYJ54_13360, A0A176YPN0)
  6-phospho-D-glucono-1,5-lactone + H2O = 6-phospho-D-gluconate + H(+) [RHEA:12556]

Not placed at a step:
Other members. Genes: AYJ54_13340 (A0A176YPP7), AYJ54_44490 (A0A176YZM9)

Pathway: pentose phosphate pathway (carbohydrate degradation) in Bradyrhizobium centrolobii.
